Organism: Olea europaea

Inferred computationally, by protein orthology, from the curated rice pathway; names of forms and residue numbers follow that pathway's proteins.

Steps (the source gives no order):

Reaction 1: Transcription of LIC
Outputs: OE9A048000
Takes place in: nucleoplasm
Inhibited by: BZR/BES
Where:
  BZR/BES = any of Homologues of BES like (LOC_Os07g39220), OE9A000684
  Homologues of BES like (LOC_Os07g39220) = any of OE9A032959, OE9A017148, OE9A050266, OE9A069176
Follows, from another pathway: Phospho BZR/BES is dephosphorylated

Reaction 2: Transcription of HSFA2D
Outputs: Homologues of HSFA2D
Takes place in: nucleoplasm
Where:
  Homologues of HSFA2D = any of HSFA2D (OE9A034041), HSFA2D (OE9A055031), HSFA2D (OE9A117529), HSFA2D (OE9A086519), HSFA2D (OE9A110678)

Reaction 3: Transcription of WOX6
Outputs: Homologues of WOX6
Takes place in: nucleoplasm
Inhibited by: OsHOX1-OsHOX28
Where:
  Homologues of WOX6 = any of WOX6 (OE9A087446), WOX6 (OE9A091202), WOX6 (OE9A026706), WOX6 (OE9A029806), WOX6 (OE9A071649), WOX6 (OE9A001033)
  OsHOX1-OsHOX28 = complex of Homologues of OsHOX1, Ghost homologue of OsHOX28
  Homologues of OsHOX1 = any of OsHOX1 (OE9A002324), OsHOX1 (OE9A039686), OsHOX1 (OE9A055690)

Reaction 4: Expression of OsEXPA5
Outputs: Homologues of EXPB5
Takes place in: basolateral plasma membrane
Where:
  Homologues of EXPB5 = any of EXPB5 (OE9A066477), EXPB5 (OE9A033227), EXPB5 (OE9A053315), EXPB5 (OE9A079632), EXPB5 (OE9A120998), EXPB5 (OE9A107436)

Genes (26): OE9A000684, OE9A001033, OE9A002324, OE9A017148, OE9A026706, OE9A029806, OE9A032959, OE9A033227, OE9A034041, OE9A039686, OE9A048000, OE9A050266, OE9A053315, OE9A055031, OE9A055690, OE9A066477, OE9A069176, OE9A071649, OE9A079632, OE9A086519, OE9A087446, OE9A091202, OE9A107436, OE9A110678, OE9A117529, OE9A120998

Pathway: Shoot (tiller) formation and regulation of tiller angle
Plant Reactome R-OEU-9924451; GO: gravitropism (GO:0009630)

Parent pathway: Shoot gravitropism: development, growth, and architecture of shoot in response to gravity